Organism: Streptomyces caatingaensis. Proteins placed by automatic annotation (unreviewed entries).

Sub-pathway: sulfite from sulfate
Step 1 of 3: sulfate adenylyltransferase (EC 2.7.7.4). Genes: cysD (AC230_01410, A0A0K9XJ29)
  sulfate + ATP + H(+) = adenosine 5'-phosphosulfate + diphosphate [RHEA:18133]
Step 2 of 3: adenylyl-sulfate kinase (EC 2.7.1.25). Genes: cysC (AC230_01415, A0A0K9XJW5)
  adenosine 5'-phosphosulfate + ATP = 3'-phosphoadenylyl sulfate + ADP + H(+) [RHEA:24152]

Pathway: hydrogen sulfide biosynthesis (sulfur metabolism) in Streptomyces caatingaensis.
